# Sphingolipid metabolism - Histoplasma mississippiense
KEGG pathway aje00600
Organism: Histoplasma mississippiense (Eukaryotes > Fungi > Ascomycetes > Eurotiomycetes)
The steps and any description are KEGG's general ones. This genome's genes are matched to them by orthology.
Class: Metabolism > Lipid metabolism

## Sphingosine biosynthesis (module M00099, complete in this genome)
1. Palmitoyl-CoA => 3-Dehydrosphinganine. Palmitoyl-CoA + L-Serine <=> 3-Dehydrosphinganine + CoA + CO2 (R01281, EC 2.3.1.50). Catalysed by serine palmitoyltransferase: HCAG_01298, HCAG_05290.
2. 3-Dehydrosphinganine => Sphinganine. Sphinganine + NADP+ <=> 3-Dehydrosphinganine + NADPH + H+ (R02978, EC 1.1.1.102). Catalysed by 3-dehydrosphinganine reductase: HCAG_01789.
3. Sphinganine => Dihydroceramide. Acyl-CoA + Sphinganine <=> CoA + Dihydroceramide (R06517, EC 2.3.1.297). Catalysed by very-long-chain ceramide synthase: HCAG_02470, HCAG_08955.
4. Dihydroceramide => N-Acylsphingosine. Dihydroceramide + 2 Ferrocytochrome b5 + Oxygen + 2 H+ <=> N-Acylsphingosine + 2 Ferricytochrome b5 + 2 H2O (R06519, EC 1.14.19.17). Catalysed by sphingolipid 4-desaturase/C4-monooxygenase: HCAG_05618.
5. N-Acylsphingosine => Sphingosine. N-Acylsphingosine + H2O <=> Fatty acid + Sphingosine (R01494, EC 3.5.1.23). Catalysed by neutral ceramidase: HCAG_05497.

## Sphingosine degradation (module M00100, complete in this genome)
1. Sphingosine => Sphingosine 1-phosphate. Sphingosine + ATP <=> Sphingosine 1-phosphate + ADP (R01926, EC 2.7.1.91). Catalysed by sphingosine kinase: HCAG_01797.
2. Sphingosine 1-phosphate => Ethanolamine phosphate. Sphingosine 1-phosphate <=> Ethanolamine phosphate + Hexadecenal (R06516, EC 4.1.2.27). Catalysed by sphinganine-1-phosphate aldolase: HCAG_06103.

## Further reactions
* N-Acylsphingosine => Glucosylceramide. UDP-glucose + N-Acylsphingosine <=> UDP + Glucosylceramide (R01497, EC 2.4.1.80). Catalysed by ceramide glucosyltransferase: HCAG_00590.
* Dihydroceramide => Sphinganine. Dihydroceramide + H2O <=> Fatty acid + Sphinganine (R06518, EC 3.5.1.23). Catalysed by dihydroceramidase: HCAG_06125; neutral ceramidase: HCAG_05497.
* Sphinganine => Sphinganine 1-phosphate. ATP + Sphinganine <=> ADP + Sphinganine 1-phosphate (R02976, EC 2.7.1.91). Catalysed by sphingosine kinase: HCAG_01797.
* Sphinganine 1-phosphate => Ethanolamine phosphate. Sphinganine 1-phosphate <=> Ethanolamine phosphate + Hexadecanal (R02464, EC 4.1.2.27). Catalysed by sphinganine-1-phosphate aldolase: HCAG_06103.
* Sphinganine 1-phosphate => Sphinganine. Sphinganine 1-phosphate + H2O <=> Sphinganine + Orthophosphate (R06520, EC 3.1.3.4, 3.1.3.-). Catalysed by dihydrosphingosine 1-phosphate phosphatase: HCAG_01054.
* Sphinganine => Phytosphingosine. Sphinganine + 2 Ferrocytochrome b5 + Oxygen + 2 H+ <=> Phytosphingosine + 2 Ferricytochrome b5 + H2O (R06525, EC 1.14.18.5). Catalysed by sphinganine C4-monooxygenase: HCAG_02142.
* Phytosphingosine => Phytoceramide. C26-CoA + Phytosphingosine <=> CoA + Phytoceramide (R06527, EC 2.3.1.297). Catalysed by very-long-chain ceramide synthase: HCAG_02470, HCAG_08955.
* Phytoceramide => Phytosphingosine. Phytoceramide + H2O <=> Fatty acid + Phytosphingosine (R06528, EC 3.5.1.23). Catalysed by neutral ceramidase: HCAG_05497.
* Dihydroceramide => Phytoceramide. Dihydroceramide + 2 Ferrocytochrome b5 + Oxygen + 2 H+ <=> Phytoceramide + 2 Ferricytochrome b5 + H2O (R06526, EC 1.14.18.5). Catalysed by sphinganine C4-monooxygenase: HCAG_02142.
* Sphingomyelin => N-Acylsphingosine. Sphingomyelin + H2O <=> N-Acylsphingosine + Choline phosphate (R02541, EC 3.1.4.12). Catalysed by sphingomyelin phosphodiesterase 2: HCAG_05916.
* Gangliotriaosylceramide-II3 sulfate => Lactosylceramide sulfate. Gangliotriaosylceramide-II3 sulfate + H2O <=> Lactosylceramide sulfate + N-Acetyl-D-galactosamine (R12963, EC 3.2.1.52). Catalysed by hexosaminidase: HCAG_02328, HCAG_05925, HCAG_06040.
* Globoside => alpha-D-Galactosyl-(1->4)-beta-D-galactosyl-(1->4)-beta-D-glucosyl-(1<->1)-ceramide. alpha-D-Galactosyl-(1->4)-beta-D-galactosyl-(1->4)-beta-D-glucosyl-(1<->1)-ceramide + N-Acetyl-D-galactosamine <=> Globoside + H2O (R04184, EC 3.2.1.52). Catalysed by hexosaminidase: HCAG_02328, HCAG_05925, HCAG_06040.
* N-Acetyl-D-galactosaminyl-(N-acetylneuraminyl)-D-galactosyl-D-glucosylceramide => GM3. N-Acetyl-D-galactosaminyl-(N-acetylneuraminyl)-D-galactosyl-D-glucosylceramide + H2O <=> GM3 + N-Acetyl-D-galactosamine (R04586, EC 3.2.1.52). Catalysed by hexosaminidase: HCAG_02328, HCAG_05925, HCAG_06040.
* GA2 => Lactosylceramide. GA2 + H2O <=> Lactosylceramide + N-Acetyl-D-galactosamine (R03492, EC 3.2.1.52). Catalysed by hexosaminidase: HCAG_02328, HCAG_05925, HCAG_06040.

## Compounds on the reference map, across all species
L-Serine; Palmitoyl-CoA; N-Acylsphingosine; Sphingosine; Ethanolamine phosphate; Sphingomyelin; Sphinganine; Sphinganine 1-phosphate; Glucosylceramide; Lactosylceramide; Psychosine; Galactosylceramide; 3-Dehydrosphinganine; Ceramide 1-phosphate; D-Glucosylsphingosine; Globoside; Lactosylceramide sulfate; Sphingosyl-phosphocholine; GM3; alpha-D-Galactosyl-(1->4)-beta-D-galactosyl-(1->4)-beta-D-glucosyl-(1<->1)-ceramide; N-Acetyl-D-galactosaminyl-(N-acetylneuraminyl)-D-galactosyl-D-glucosylceramide; D-Galactosyl-N-acetyl-D-galactosaminyl-(N-acetylneuraminyl)-D-galactosyl-D-glucosylceramide; Ceramide 2-aminoethylphosphonate; Ceramide phosphoethanolamine; Sphingosine 1-phosphate; Sulfatide; Digalactosylceramide; Digalactosylceramide sulfate; GM4; GA2; GA1; Dihydroceramide; Phytosphingosine; Phytoceramide; Gangliotriaosylceramide-II3 sulfate

## Modules complete in this genome
* Sphingosine biosynthesis (M00099)
* Sphingosine degradation (M00100)
* Ceramide biosynthesis (M00094)

## Related pathways
* Glycine, serine and threonine metabolism
